Minicystis-rosea (paromita98/RECONSTRUCTION-OF-GENOME-SCALE-METABOLIC-MODEL): 3,8-divinyl-chlorophyllide a biosynthesis I (aerobic, light-dependent)
Organism: Minicystis rosea
4 reactions and 1 gene.

1. Uroporphyrinogen-III carboxy-lyase (rxn02288_c0), EC 4.1.1.37
   4 H+ + UroporphyrinogenIII → 4 CO2 + CoproporphyrinogenIII  (cytosol)
   Genes: NZ_CP016211_1_10454961_10455983

2. Coproporphyrinogen:oxygen oxidoreductase(decarboxylating) (rxn02303_c0), EC 1.3.3.3
   2 H+ + O2 + CoproporphyrinogenIII → 2 CO2 + 2 H2O + ProtoporphyrinogenIX  (cytosol)

3. coproporphyrinogen oxidase (rxn12220_c0), EC 1.3.3.3
   2 H+ + 2 O2 + CoproporphyrinogenIII → 2 CO2 + 2 H2O2 + ProtoporphyrinogenIX  (cytosol)

4. Uroporphyrinogen I carboxy-lyase (rxn03384_c0), EC 4.1.1.37
   4 H+ + UroporphyrinogenI → 4 CO2 + CoproporphyrinogenI  (cytosol)
   Genes: NZ_CP016211_1_10454961_10455983